Regulon: Seita.5G404600 targets
Species: Setaria italica
Database: PlantRegMap
Method: promoter motif matches that lie in conserved elements or pass the FunTFBS conservation filter

Targets with a functional binding site (FunTFBS) (99):
Seita.1G001000, Seita.1G013300, Seita.1G037200, Seita.1G045000, Seita.1G045700, Seita.1G099600, Seita.1G132700, Seita.1G140400, Seita.1G179700, Seita.1G187900, Seita.1G216300, Seita.1G231500, Seita.1G296000, Seita.1G379600, Seita.2G024900, Seita.2G125700, Seita.2G125800, Seita.2G169500, Seita.2G192000, Seita.2G203200, Seita.2G221600, Seita.2G426700, Seita.2G432100, Seita.3G057800, Seita.3G067100,
Seita.3G073100, Seita.3G194200, Seita.3G267200, Seita.3G319900, Seita.3G380000, Seita.4G007300, Seita.4G041400, Seita.4G049600, Seita.4G049700, Seita.4G068700, Seita.4G127400, Seita.4G128500, Seita.4G129300, Seita.4G146100, Seita.4G271900, Seita.4G276400, Seita.4G278500, Seita.5G071000, Seita.5G109000, Seita.5G168500, Seita.5G338500, Seita.5G339400, Seita.5G377300, Seita.5G378300, Seita.6G003300,
Seita.6G017300, Seita.6G036100, Seita.6G082300, Seita.6G082800, Seita.6G126400, Seita.6G172400, Seita.6G178700, Seita.6G193600, Seita.6G196000, Seita.6G206100, Seita.6G211100, Seita.6G226500, Seita.6G239200, Seita.7G007600, Seita.7G007800, Seita.7G072300, Seita.7G082300, Seita.7G108300, Seita.7G154000, Seita.7G168800, Seita.7G231900, Seita.7G247800, Seita.7G267800, Seita.7G287500, Seita.7G305600,
Seita.8G008800, Seita.8G037900, Seita.8G070800, Seita.8G123800, Seita.8G144000, Seita.8G173100, Seita.8G207300, Seita.9G200800, Seita.9G243200, Seita.9G262200, Seita.9G331300, Seita.9G368600, Seita.9G376000, Seita.9G438400, Seita.9G479300, Seita.9G483500, Seita.9G513900, Seita.9G573800, Seita.J004100, Seita.J009100, Seita.J010300, Seita.J014100, Seita.J014200, Seita.J015100

Targets with a motif in a conserved element (274):
Seita.4G216400, Seita.2G027700, Seita.5G320300, Seita.2G236100, Seita.1G315100, Seita.9G102800, Seita.J009200, Seita.5G465600, Seita.J014700, Seita.2G021800, Seita.6G109700, Seita.7G046200, Seita.9G474100, Seita.3G022600, Seita.6G077800, Seita.1G255000, Seita.9G301000, Seita.J019800, Seita.J006500, Seita.J020400, Seita.3G085200, Seita.7G144600, Seita.4G001700, Seita.5G388300, Seita.3G161700,
Seita.5G367200, Seita.5G331200, Seita.3G165400, Seita.5G118600, Seita.9G458900, Seita.7G106000, Seita.2G024300, Seita.3G297400, Seita.9G436300, Seita.7G237100, Seita.8G006900, Seita.1G172900, Seita.8G095900, Seita.2G224000, Seita.7G017900, Seita.4G224300, Seita.J013600, Seita.9G143000, Seita.1G327700, Seita.3G201200, Seita.5G123400, Seita.3G232900, Seita.5G412000, Seita.3G163100, Seita.1G299800,
Seita.7G202100, Seita.2G309100, Seita.6G199900, Seita.5G081100, Seita.J021200, Seita.3G362700, Seita.6G166200, Seita.2G115400, Seita.1G301900, Seita.5G380600, Seita.8G059100, Seita.8G087100, Seita.5G161700, Seita.9G195200, Seita.J018500, Seita.1G021000, Seita.1G308800, Seita.9G161600, Seita.7G015100, Seita.3G013000, Seita.2G244700, Seita.1G368600, Seita.1G378000, Seita.2G026900, Seita.3G065200,
Seita.7G311700, Seita.8G219900, Seita.7G202400, Seita.J019600, Seita.6G190600, Seita.3G312800, Seita.J010000, Seita.9G548100, Seita.4G288800, Seita.4G246600, Seita.7G059900, Seita.2G075200, Seita.9G055700, Seita.8G086900, Seita.4G186800, Seita.9G380000, Seita.7G138200, Seita.9G489700, Seita.6G176400, Seita.1G161100, Seita.8G002900, Seita.J016500, Seita.3G192200, Seita.2G178200, Seita.2G148800,
Seita.3G120300, Seita.7G100800, Seita.3G230700, Seita.3G039600, Seita.7G120300, Seita.9G480100, Seita.3G075000, Seita.2G235000, Seita.2G259600, Seita.2G269400, Seita.3G290600, Seita.1G136700, Seita.3G035400, Seita.9G512900, Seita.7G241100, Seita.4G033900, Seita.5G422600, Seita.J013000, Seita.5G198100, Seita.1G180300, Seita.3G010300, Seita.8G120900, Seita.7G194400, Seita.9G445900, Seita.5G338200,
Seita.3G225000, Seita.7G226000, Seita.7G059800, Seita.9G143200, Seita.1G117800, Seita.2G279500, Seita.5G318600, Seita.3G139400, Seita.7G153600, Seita.9G488400, Seita.9G505800, Seita.5G207900, Seita.2G036100, Seita.7G261600, Seita.3G064100, Seita.1G309600, Seita.3G070000, Seita.7G265500, Seita.5G428600, Seita.5G188300, Seita.J014800, Seita.1G185600, Seita.5G442300, Seita.7G065900, Seita.3G379100,
Seita.7G247600, Seita.5G299800, Seita.5G022400, Seita.8G168600, Seita.6G212400, Seita.6G002600, Seita.J020500, Seita.7G216900, Seita.8G003000, Seita.5G446400, Seita.3G181900, Seita.9G012900, Seita.4G006700, Seita.3G174300, Seita.8G035600, Seita.6G108800, Seita.7G275800, Seita.6G239000, Seita.5G437800, Seita.2G185000, Seita.8G020500, Seita.5G290900, Seita.5G060500, Seita.J012900, Seita.9G487600,
Seita.1G061000, Seita.7G156500, Seita.8G067700, Seita.9G550200, Seita.9G440600, Seita.9G064700, Seita.J021300, Seita.1G166200, Seita.9G075000, Seita.2G294400, Seita.5G447700, Seita.2G091300, Seita.6G237300, Seita.3G226400, Seita.3G315400, Seita.1G298400, Seita.4G049200, Seita.2G319100, Seita.4G222200, Seita.J020700, Seita.9G301400, Seita.2G195300, Seita.2G112500, Seita.9G151200, Seita.5G054900,
Seita.5G316700, Seita.7G197100, Seita.5G018200, Seita.9G116500, Seita.3G222900, Seita.1G174200, Seita.1G132900, Seita.7G247700, Seita.J019200, Seita.2G420400, Seita.5G362100, Seita.7G166400, Seita.7G002500, Seita.2G229700, Seita.9G516800, Seita.4G249500, Seita.9G000800, Seita.5G137200, Seita.9G549700, Seita.3G315800, Seita.1G289100, Seita.3G249100, Seita.2G223100, Seita.9G022700, Seita.7G307500,
Seita.5G230800, Seita.2G371800, Seita.5G186800, Seita.9G288500, Seita.3G104600, Seita.9G453900, Seita.3G358900, Seita.5G470300, Seita.5G468200, Seita.3G272800, Seita.4G021700, Seita.1G231800, Seita.5G089000, Seita.6G207500, Seita.6G164600, Seita.5G233000, Seita.9G048100, Seita.2G392100, Seita.5G065400, Seita.2G435100, Seita.7G301500, Seita.J009900, Seita.3G088200, Seita.J008100, Seita.2G144000,
Seita.5G299200, Seita.1G372900, Seita.9G433500, Seita.2G204400, Seita.9G322400, Seita.3G046900, Seita.5G150100, Seita.8G147500, Seita.7G215900, Seita.6G251200, Seita.J020200, Seita.1G336000, Seita.3G386200, Seita.5G203000, Seita.1G338800, Seita.9G128700, Seita.7G059600, Seita.J006400, Seita.2G301300, Seita.9G152600, Seita.9G473200, Seita.J007600, Seita.3G194800, Seita.9G096400
